A KEGG organism pathway
Organism: Francisella philomiragia GA01-2794 (Prokaryotes > Bacteria > other Gammaproteobacteria > Francisella)
The steps and any description are KEGG's general ones. This genome's genes are matched to them by orthology.

[Reaction sequence 1 (genes listed for only part of it)]
Step 1: Acetyl-CoA + Oxaloacetate <=> Citrate. Citrate + CoA <=> Acetyl-CoA + H2O + Oxaloacetate (R00351, EC 2.3.3.1). Catalysed by citrate synthase: gltA (LA55_1913).
Step 2: Citrate <=> cis-Aconitate. Citrate <=> cis-Aconitate + H2O (R01325, EC 4.2.1.3). Catalysed by aconitate hydratase: acnA (LA55_1895).
Step 3: cis-Aconitate <=> Isocitrate. Isocitrate <=> cis-Aconitate + H2O (R01900, EC 4.2.1.3). Catalysed by aconitate hydratase: acnA.
Step 4: Isocitrate => Glyoxylate. Reaction R00479. No gene is listed for this step.
Step 5: Acetyl-CoA + Glyoxylate => (S)-Malate. Reaction R00472 or R00473 then R10612. No gene is listed for this step.
Step 6: (S)-Malate <=> Oxaloacetate. (S)-Malate + NAD+ <=> Oxaloacetate + NADH + H+ (R00342, EC 1.1.1.37). Catalysed by malate dehydrogenase: mdh (LA55_1166).

[Further reactions]
* 2-Phosphoglycolate => Glycolate. 2-Phosphoglycolate + H2O <=> Glycolate + Orthophosphate (R01334, EC 3.1.3.18). Catalysed by phosphoglycolate phosphatase: LA55_590.
* Hydrogen peroxide => Oxygen. 2 Hydrogen peroxide <=> Oxygen + 2 H2O (R00009, EC 1.11.1.6). Catalysed by catalase: LA55_1142.
* Glycine => L-Serine. 5,10-Methylenetetrahydrofolate + Glycine + H2O <=> Tetrahydrofolate + L-Serine (R00945, EC 2.1.2.1). Catalysed by glycine hydroxymethyltransferase: LA55_1420.
* Glycine => Ammonia. Glycine + Tetrahydrofolate + NAD+ <=> 5,10-Methylenetetrahydrofolate + Ammonia + CO2 + NADH + H+ (R01221, EC 1.4.1.27). Catalysed by glycine cleavage system P protein (glycine dehydrogenase) subunit 1: LA55_505; glycine cleavage system P protein (glycine dehydrogenase) subunit 2: LA55_506; dihydrolipoyl dehydrogenase: lpdA (LA55_1723); glycine cleavage system T protein (aminomethyltransferase): gcvT (LA55_503); glycine cleavage system H protein: gcvH (LA55_504), gcvH (LA55_1344).
* L-Glutamate => L-Glutamine. ATP + L-Glutamate + Ammonia <=> ADP + Orthophosphate + L-Glutamine (R00253, EC 6.3.1.2). Catalysed by glutamine synthetase: LA55_148.
* Acetate => Acetyl-CoA. ATP + Acetate + CoA <=> AMP + Diphosphate + Acetyl-CoA (R00235, EC 6.2.1.1). Catalysed by acetyl-CoA synthetase: acs (LA55_872).
* N-Formylderivatives => Formate. 10-Formyltetrahydrofolate + H2O <=> Formate + Tetrahydrofolate (R00944, EC 3.5.1.10). Catalysed by formyltetrahydrofolate deformylase: purU (LA55_640).

[Compounds on the reference map, across all species]
Oxygen; CO2; Ammonia; Pyruvate; Acetyl-CoA; L-Glutamate; 2-Oxoglutarate; Hydrogen peroxide; Acetate; Oxaloacetate; Glycine; Succinate; Glyoxylate; L-Aspartate; Formate; L-Glutamine; L-Serine; Succinyl-CoA; Propanoyl-CoA; Glycerone phosphate; Butanoyl-CoA; (S)-Malate; Citrate; Glycolate; Hydroxypyruvate; 3-Phospho-D-glycerate; Oxalate; D-Glycerate; Glycolaldehyde; Isocitrate; Oxalyl-CoA; Acetoacetyl-CoA; cis-Aconitate; meso-Tartaric acid; 2-Phospho-D-glycerate; (S)-Methylmalonyl-CoA; Formyl-CoA; Crotonoyl-CoA; Pentanoyl-CoA; (R,R)-Tartaric acid; Dihydroxyfumarate; 2-Phosphoglycolate; 4-Hydroxy-2-oxoglutarate; 2-Hydroxy-3-oxopropanoate; D-Ribulose 1,5-bisphosphate; (R)-Methylmalonyl-CoA; Ethylene glycol; Mesaconate; 3-Ethylmalate; 3-Oxalomalate; 3-Propylmalate; Formyl phosphate; 2-Hydroxy-3-oxoadipate; 2-Hydroxy-3-oxosuccinate; trans-2,3-Epoxysuccinate; (R)-3-Hydroxybutanoyl-CoA; L-threo-3-Methylaspartate; L-Malyl-CoA; Iminoaspartate; L-erythro-3-Methylmalyl-CoA; 2-Methylfumaryl-CoA; N-Formylderivatives; (2S)-Ethylmalonyl-CoA; (2S)-Methylsuccinyl-CoA; D-erythro-3-Hydroxyaspartate; (2R)-Ethylmalonyl-CoA; D-Ribulose 1-phosphate

Name of this pathway: Glyoxylate and dicarboxylate metabolism - Francisella philomiragia GA01-2794
KEGG pathway fpz00630
Class: Metabolism > Carbohydrate metabolism

[Modules complete in this genome]
* Glycine cleavage system (M00621)

[Related pathways]
* Glycolysis / Gluconeogenesis; Citrate cycle (TCA cycle); Pentose phosphate pathway; Fatty acid degradation; Purine metabolism; Alanine, aspartate and glutamate metabolism; Glycine, serine and threonine metabolism; Cysteine and methionine metabolism; Pyruvate metabolism; Carbon fixation by Calvin cycle; Vitamin B6 metabolism; Nitrogen metabolism
